One subsystem of EMBL GEMs Croceicoccus marinus E4A9, a genome-scale metabolic model of Croceicoccus marinus E4A9: 9 reactions and 8 genes.
The model file names no subsystems; reactions are grouped by the subsystem or pathway that their identifiers have in BiGG, VMH, KEGG or MetaCyc, so a group may be only a fragment of its pathway.

1. D-serine dehydrogenase
   NADP+ + D-Serine ⇌ 2-Aminomalonate semialdehyde + H+ + NADPH  (cytosol)
   Genes: WP_066847797.1

2. L-serine dehydrogenase, EC 1.1.1.276
   NADP+ + L-Serine ⇌ 2-Aminomalonate semialdehyde + H+ + NADPH  (cytosol)
   Genes: WP_066847797.1 or WP_066849710.1

3. Glycerate kinase, EC 2.7.1.31
   ATP + (R)-Glycerate → D-Glycerate 2-phosphate + ADP + H+  (cytosol)
   Genes: WP_066850701.1

4. Phosphoglycerate dehydrogenase, EC 1.1.1.95
   3-Phospho-D-glycerate + NAD+ → 3-Phosphohydroxypyruvate + H+ + NADH  (cytosol)
   Genes: WP_066844710.1

5. Phosphoserine transaminase, EC 2.6.1.52
   3-Phosphohydroxypyruvate + L-Glutamate → 2-Oxoglutarate + O-Phospho-L-serine  (cytosol)
   Genes: WP_066844713.1

6. Phosphoserine phosphatase (L-serine), EC 3.1.3.3
   H2O + O-Phospho-L-serine → Phosphate + L-Serine  (cytosol)
   Genes: WP_066844008.1

7. Glycine hydroxymethyltransferase, reversible, EC 2.1.2.1
   L-Serine + 5,6,7,8-Tetrahydrofolate ⇌ Glycine + H2O + 5,10-Methylenetetrahydrofolate  (cytosol)
   Genes: WP_066844055.1

8. Glycine C-acetyltransferase, EC 2.3.1.37
   Acetyl-CoA + Glycine ⇌ L-2-Amino-3-oxobutanoate + CoA  (cytosol)

9. L-serine deaminase, EC 4.3.1.19
   L-Serine → Ammonium + Pyruvate  (cytosol)
   Genes: WP_066846134.1

Subsystem: Glycine and Serine Metabolism